MapMan bin: Protein homeostasis > ubiquitin-proteasome system > membrane-associated protein degradation > inner nuclear membrane-associated protein degradation (INMAD) > substrate-to-CDC48 bridging factor (PUX3/4/5)
Species: Coffea canephora
Database: MapMan bin assignment (PLAZA 5.0)
Identifier: 19.2.4.5.1
Parent bin: Protein homeostasis > ubiquitin-proteasome system > membrane-associated protein degradation > inner nuclear membrane-associated protein degradation (INMAD)

Genes assigned to this bin (1):
- Cc09_g01180
